D-ribose degradation in Corynebacterium tuberculostearicum

Class: Carbohydrate metabolism. Proteins placed by automatic annotation (unreviewed entries).

Sub-pathway: D-ribose 5-phosphate from beta-D-ribopyranose
Step 1 of 2: D-ribose pyranase (EC 5.4.99.62). Genes: rbsD (JDP02_06290, A0A8I1L7W5)
  beta-D-ribopyranose = beta-D-ribofuranose [RHEA:25432]
Step 2 of 2: ribokinase (EC 2.7.1.15). Genes: rbsK (JDP02_06285, A0A8I1LBD1)
  D-ribose + ATP = D-ribose 5-phosphate + ADP + H(+) [RHEA:13697]
